Organism: Rattus norvegicus (translated from human by orthology)
Evidence: text mining, prediction, high-throughput screens or automatic expansion of pathway diagrams; not curated as such by hand

Text-mined or predicted regulation:
Insr acts on [this gene product] [NetworKIN; PMID 17570479]
A6IUK8 induces transcription of [this gene product] [ExTRI; PMID 15454570, 19952113]
Jun (Transcription factor Jun) induces transcription of [this gene product] [ENCODE-distal, ExTRI, RegNetwork, TRED, DoRothEA confidence D; PMID 23064464]
Jund (Transcription factor JunD) induces transcription of [this gene product] [ENCODE-distal, ExTRI; PMID 17325341]
Transcription factors without a cited paper, each regulates transcription of [this gene product]: A0A8I5ZMQ8, Egr1, Esr1, Fos, Hnf4a, Tfap2c [PAZAR, DoRothEA confidence D]; A0A8I6GBK7, Bhlhe40, Etv4, Foxp2, Maz, Nr2f6, Zbtb7a, Zfp1007l1, Zfp273l-ps1, Zkscan1 [ReMap, DoRothEA confidence D]; A6IBW0, A6KID6, Cebpb, E2f6, Gata2, Max, Tal1, Yy1 [ENCODE-distal]; Ets1, Fli1 [ARACNe-GTEx, RegNetwork, TRED, DoRothEA confidence D]; Nr2f2, Twist1 [ARACNe-GTEx, ReMap, DoRothEA confidence C]; Prdm14, Zfp263 [PAZAR, ReMap, DoRothEA confidence B]
Phosphorylation at Tyr578 by Ptpn2 [NCI-PID; PMID 14966296, 16971512]; Ptpn1 [NCI-PID; PMID 12424235]; A0A8I6GK94 [NCI-PID; PMID 10821867]
Phosphorylation at Tyr715 by Ptpn2 [NCI-PID; PMID 14966296, 16971512]; A0A8I6GK94 [NCI-PID; PMID 10821867]
Phosphorylation at Tyr750 by Ptpn2 [NCI-PID; PMID 14966296, 16971512]; Insr [KEA; PMID 17570479]
Phosphorylation at Tyr777 by Ptpn2 [NCI-PID; PMID 14966296, 16971512]; Ptpn1 [NCI-PID; PMID 12424235]
Phosphorylation at Tyr856 by Ptpn2 [NCI-PID; PMID 14966296, 16971512]; Ptpn1 [NCI-PID; PMID 12424235]; Insr [KEA; PMID 17570479]
Phosphorylation at Tyr1020 by A6JD04 [KEA; PMID 17570479]; Insr [KEA; PMID 17570479]

Target: Pdgfrb
Identifier: Q05030
Protein name: Platelet-derived growth factor receptor beta